# Peroxisome - yeast - Trichophyton verrucosum
KEGG pathway tve04149
Organism: Trichophyton verrucosum (Eukaryotes > Fungi > Ascomycetes > Eurotiomycetes)
Projected from a reference pathway through KEGG orthologs, so not all of it need apply to this organism.
Class: Cellular Processes > Transport and catabolism

Genes:
- TRV_03333: hypothetical protein [K10956]
- TRV_03812: hypothetical protein [K09481]
- TRV_05875: hypothetical protein [K01551; EC 7.3.2.7, 7.3.-.-]
- TRV_04493: hypothetical protein [K28906]
- TRV_04546: hypothetical protein [K28907]
- TRV_04245: hypothetical protein [K28992]
- TRV_04908: hypothetical protein [K17279]
- TRV_05277: hypothetical protein [K13335]
- TRV_04910: hypothetical protein [K13336]
- TRV_07613: peroxisomal membrane protein receptor Pex19, putative [K13337]
- TRV_04425: hypothetical protein [K13342]
- TRV_03439: hypothetical protein [K13341]
- TRV_05936: hypothetical protein [K28910]
- TRV_02375: hypothetical protein [K13343]
- TRV_04409: hypothetical protein [K13344]
- TRV_06582: hypothetical protein [K28901]
- TRV_04064: hypothetical protein [K06664; EC 2.3.2.27, 2.3.2.36]
- TRV_01374: hypothetical protein [K13346; EC 2.3.2.27]
- TRV_02497: hypothetical protein [K13345]
- TRV_03216: hypothetical protein [K13338; EC 3.6.4.-]
- TRV_06488: hypothetical protein [K13339; EC 3.6.4.-]
- TRV_07444: hypothetical protein [K17969]
- TRV_01740: hypothetical protein [K17970]
- TRV_07295: hypothetical protein [K17065; EC 3.6.5.5]
- TRV_04155: hypothetical protein [K06030; EC 3.6.5.-]
- TRV_05395: hypothetical protein [K17775]
- TRV_01843: hypothetical protein [K01897; EC 6.2.1.3]
- TRV_08138: hypothetical protein [K01897; EC 6.2.1.3]
- TRV_04366: acyl-CoA oxidase, putative [K00232; EC 1.3.3.6]
- TRV_00992: short chain dehydrogenase/reductase family oxidoreductase, putative [K14729; EC 4.2.1.-, 1.1.1.-]
- TRV_05065: 3-ketoacyl-CoA thiolase (POT1), putative [K07513; EC 2.3.1.16]
- TRV_05734: peroxisomal 3-ketoacyl-coA thiolase (Kat1), putative [K07513; EC 2.3.1.16]
- TRV_01859: hypothetical protein [K03781; EC 1.11.1.6]
- TRV_05583: hypothetical protein [K03781; EC 1.11.1.6]
- TRV_06204: hypothetical protein [K03781; EC 1.11.1.6]
- TRV_06979: mycelial catalase Cat1 [K03781; EC 1.11.1.6]
- TRV_06991: hypothetical protein [K13239; EC 5.3.3.8]
- TRV_05037: hypothetical protein [K13237; EC 1.3.1.124]
- TRV_00057: hypothetical protein [K00624; EC 2.3.1.7]
- TRV_06566: hypothetical protein [K00624; EC 2.3.1.7]
- TRV_05438: NRPS-like enzyme, putative [K22133; EC 6.2.1.8]
- TRV_05321: hypothetical protein [K00031; EC 1.1.1.42]
- TRV_04424: hypothetical protein [K12261; EC 4.1.2.63]
- TRV_01999: hypothetical protein [K28998; EC 3.1.1.1]
- TRV_04699: hypothetical protein [K01647; EC 2.3.3.1]
- TRV_00150: hypothetical protein [K00026; EC 1.1.1.37]
- TRV_04780: hypothetical protein [K00026; EC 1.1.1.37]
- TRV_06950: hypothetical protein [K01638; EC 2.3.3.9]
- TRV_06285: aspartate aminotransferase, putative [K14454; EC 2.6.1.1]
- TRV_07830: hypothetical protein [K14454; EC 2.6.1.1]
- TRV_03936: hypothetical protein [K01705; EC 4.2.1.36]
- TRV_01653: hypothetical protein [K00486; EC 1.14.13.9]
- TRV_02479: hypothetical protein [K00486; EC 1.14.13.9]
- TRV_01001: hypothetical protein [K01760; EC 4.4.1.13]
- TRV_07706: glycerol 3-phosphate dehydrogenase (GfdB), putative [K00006; EC 1.1.1.8]
- TRV_07233: hypothetical protein [K00383; EC 1.8.1.7]
- TRV_02657: cell wall organization protein/glutathione transferase (Gto3), putative [K29001; EC 1.8.5.1, 2.5.1.18]
- TRV_06716: hypothetical protein [K06944; EC 3.6.5.-]
- TRV_00029: hypothetical protein [K12200]
- TRV_03802: hypothetical protein [K15628; EC 7.6.2.4]
- TRV_06530: hypothetical protein [K15628; EC 7.6.2.4]
- TRV_03516: mitochondrial carrier protein, putative [K13354]
- TRV_05941: hypothetical protein [K13354]
- TRV_01239: bifunctional fatty acid transporter/acyl-CoA synthetase (FAT1), putative [K08745; EC 6.2.1.-]
- TRV_06962: hypothetical protein [K08745; EC 6.2.1.-]
- TRV_06927: hypothetical protein [K22139]
- TRV_07210: hypothetical protein [K05863]
